Type II secretion/Type IV pili in Oxalobacter formigenes HC-1

Genome GCF_002127965.1 (Betaproteobacteria); 2 of 27 orthologous groups present.

- GspO, Type II secretion system/type IV prepilin peptidase GspO/PulO/PilD (COG1989): BRW83_RS01500 (WP_050757750.1, 264 aa)
- PilF, Type IV pilus assembly pilotin PilF, contains TPR repeats (COG3063): BRW83_RS08330 (WP_005880119.1, 682 aa)
Not found in this genome: EpsS (COG6003), FimT (COG4970), GspC (COG3031), GspD (COG1450), GspE (COG2804), GspF (COG1459), GspL (COG4972), GspM (COG3166), GspN (COG6001), GspO (COG2165), GspS (COG6002), ComE (COG4796), PulJ (COG4795), PilO (COG3167), FimV (COG3170), PilA (COG4969), PilE (COG4968), PilJ (COG6004), PilT (COG2805), PilV (COG4967), PilW (COG4966), PilX (COG4726), PilY1 (COG3419), PilX2 (COG6006), PilY2 (COG6005)
